Fatty acid degradation - Koleobacter methoxysyntrophicus
KEGG pathway kme00071
Organism: Koleobacter methoxysyntrophicus (Prokaryotes > Bacteria > Clostridia > Koleobacter)
Derived from the reference map by orthology, which does not show that the pathway is active here.
Class: Metabolism > Lipid metabolism

Reactions:
3-Oxohexanoyl-CoA <=> Butanoyl-CoA + Acetyl-CoA. Acetyl-CoA + Butanoyl-CoA <=> CoA + 3-Oxohexanoyl-CoA (R01177, EC 2.3.1.9). Catalysed by acetyl-CoA C-acetyltransferase: fadA4 (H0A61_00728), thlA_1 (H0A61_01082), thlA_2 (H0A61_01589), thlA_3 (H0A61_01602).
Acetoacetyl-CoA <=> Acetyl-CoA. 2 Acetyl-CoA <=> CoA + Acetoacetyl-CoA (R00238, EC 2.3.1.9). Catalysed by acetyl-CoA C-acetyltransferase: fadA4, thlA_1, thlA_2, thlA_3.
